Organism: Leptolyngbya boryana NIES-2135. Proteins placed by automatic annotation (unreviewed entries).

Member: 3-deoxy-8-phosphooctulonate synthase (EC 2.5.1.55). Genes: kdsA (NIES2135_09050, A0A1Z4JBI2)
  D-arabinose 5-phosphate + phosphoenolpyruvate + H2O = 3-deoxy-alpha-D-manno-2-octulosonate-8-phosphate + phosphate [RHEA:14053]

Pathway: lipopolysaccharide biosynthesis (bacterial outer membrane biogenesis) in Leptolyngbya boryana NIES-2135.
